Organism: Fluviispira multicolorata. Proteins placed by automatic annotation (unreviewed entries).

Sub-pathway: heme O from protoheme
Step 1 of 1: heme o synthase (EC 2.5.1.141). Genes: cyoE (GCL57_08460, A0A833JDL8)
  heme b + (2E,6E)-farnesyl diphosphate + H2O = Fe(II)-heme o + diphosphate [RHEA:28070]

Pathway: heme O biosynthesis (porphyrin-containing compound metabolism) in Fluviispira multicolorata.
